Target: Tet3
Organism: Rattus norvegicus (translated from human by orthology)
Evidence: text mining, prediction, high-throughput screens or automatic expansion of pathway diagrams; not curated as such by hand
Identifier: D3ZQT7

Text-mined or predicted regulation:
- Prdm4 induces transcription of Tet3 [ExTRI; PMID 23254757]
- Tet1 induces transcription of Tet3 [ExTRI; PMID 23254757]
- Transcription factors without a cited paper, each regulates transcription of Tet3: A0A8I5ZJF5, A6HIJ2, Ebf1, Gata1, Neurod1, Nfe2, Pknox1, Prdm1, Q6MG87, Sox6, Zeb2, Znf740, Znf750 [ReMap, DoRothEA confidence D]; A0A8I5ZMQ8, Egr1, Esr1, Ets1, Foxa1, Foxp1, Gata3, Hnf4a, Mitf, Prdm14, Runx1, Tfap2c, Zfp263 [PAZAR, DoRothEA confidence D]; A6JXS1, Ikzf1 [ARACNe-GTEx, ReMap, DoRothEA confidence C]; Spi1 [ARACNe-GTEx, PAZAR, DoRothEA confidence D]; Tal1 [PAZAR, ReMap, DoRothEA confidence B]